Cationic antimicrobial peptide (CAMP) resistance - Bacillus bombysepticus
KEGG pathway bby01503
Organism: Bacillus bombysepticus (Prokaryotes > Bacteria > Bacilli > Bacillus)
Genes are placed on KEGG's reference pathway by orthology. The organism may not use every step.
Class: Human Diseases > Drug resistance: antimicrobial

[Interactions and regulation (reference wiring, genes placed by orthology)]
  CY96_06010 [dltD]/CY96_13010 [dltD] binds CY96_06020 [dltB].
  CY96_06015 [dltC] binds D-Alanine.

[Genes]
  CY96_03710: amidase [K01448; EC 3.5.1.28]
  CY96_22610: N-acetylmuramoyl-L-alanine amidase [K01448; EC 3.5.1.28]
  CY96_28680: cell wall hydrolase [K01448; EC 3.5.1.28]
  CY96_27340: N-acetylmuramoyl-L-alanine amidase [K01448; EC 3.5.1.28]
  CY96_10165: sporulation protein [K01448; EC 3.5.1.28]
  CY96_12875: N-acetylmuramoyl-L-alanine amidase [K01448; EC 3.5.1.28]
  CY96_06025: alanine-phosphoribitol ligase [K03367; EC 6.1.1.13]
  CY96_29635: peptide synthetase [K03367; EC 6.1.1.13]
  CY96_06020: alanine transporter [K03739]
  CY96_06015: alanine-phosphoribitol ligase [K14188; EC 6.1.1.13]
  CY96_06010: alanine transporter [K03740]
  CY96_13010: alanine transporter [K03740]
  CY96_06495: lysylcardiolipin synthase / lysyltransferase [K14205; EC 2.3.2.3]
